Choline biosynthesis III

Organism: Salvia hispanica
Source: Plant Reactome R-SHI-1119276; GO: choline biosynthetic process (GO:0042425)

Inferred computationally, by protein orthology, from the curated rice pathway; names of forms and residue numbers follow that pathway's proteins.

Part of: Fatty acid and lipid metabolism

Steps in order:

Reaction 1: phosphoryl-choline+CTP->CDP-choline+diphosphate
Inputs: ChoP + CTP
Outputs: CDP-Cho + PPi
Takes place in: cytosol
Catalysed by: g13454, choline-phosphate cytidylyltransferase activity (EC 2.7.7.15)
Where:
  ChoP = phosphocholine
  CDP-Cho = CDP-choline
Follows, from another pathway: Choline biosynthesis I
Next: step 2

Reaction 2: CDP-choline+1,2-diacylglycerol->phosphatidylcholine+CMP
Inputs: DAG + CDP-Cho
Outputs: PC + CMP
Takes place in: cytosol
Catalysed by: g38786, diacylglycerol cholinephosphotransferase activity (EC 2.7.8.2)
Where:
  DAG = 1,2-diacyl-sn-glycerol
  PC = 1,2-diacyl-sn-glycero-3-phosphocholine
  CMP = cytidine 5'-monophosphate(2-)
Next: step 3

Reaction 3: phosphatidylcholine+H2O->choline+1,2-diacylglycerol-3-phosphate
Inputs: PC [cytosol] + H2O
Outputs: PA [cytosol] + Cho [cytosol]
Catalysed by: phospholipase D [cytosol], D-type glycerophospholipase activity (EC 3.1.4.4)
Where:
  PA = phosphatidate(2-)
  Cho = choline
  phospholipase D = any of g26214, Homologues of phospholipase D, g8664, g36873
  Homologues of phospholipase D = any of g31393, g38532

Members (7): g13454, g26214, g31393, g36873, g38532, g38786, g8664